Pathway: Phosphotransferase system (PTS) - Mariniblastus fucicola
KEGG pathway mff02060
Organism: Mariniblastus fucicola (Prokaryotes > Bacteria > Planctomycetota > Mariniblastus)
Genes are placed on KEGG's reference pathway by orthology. The organism may not use every step.
Class: Environmental Information Processing > Membrane transport

Interactions and regulation (reference wiring, genes placed by orthology)
- Key: -> activation, -| inhibition, => induced expression, =| repressed expression, --- binding, -+- dissociation, ..> indirect effect, -/- lost interaction, ... state change.
- ptsI -> crh (phosphorylation)
- crh -> fruA_2 (phosphorylation)
- Nitrogen is linked to fruA_1/MFFC18_26920 [ptsN] (relation type not given)

Genes
- ptsI (MFFC18_40020): Phosphoenolpyruvate-protein phosphotransferase [K08483; EC 2.7.3.9]
- crh (MFFC18_04440): HPr-like protein Crh [K02784]
- fruA_2 (MFFC18_37550): PTS system fructose-specific EIIABC component [K02770; EC 2.7.1.202]
- fruA_1 (MFFC18_04430): PTS system fructose-specific EIIABC component [K02806; EC 2.7.1.-]
- MFFC18_26920: putative fructose-like phosphotransferase system subunit EIIA [K02806; EC 2.7.1.-]
